gout
Mus musculus, Rat Genome Database disease ontology annotations

An arthritis that has material basis in uric acid crystal deposits located in joint.

Identifier: DOID:13189
Synonyms: articular gout; Gouts
Parent terms: is a purine-pyrimidine metabolic disorder; is a arthritis; is a Crystal Arthropathies
Child terms with annotated genes: autosomal dominant tubulointerstitial kidney disease 1 (1); HRPT-related hyperuricemia (2); Gouty Arthritis (4)
Evidence codes: ISO sequence orthology

Genes annotated directly (19):
- A1cf (APOBEC1 complementation factor): ISO PMID:28252667; ISO PMID:28679452
- Abcg2 (ATP binding cassette subfamily G member 2 (Junior blood group)): ISO from ClinVar; ISO from OMIM; ISO from CTD PMID:21821808 | susceptibility, ISO PMID:19506252
- Adrb3 (adrenergic receptor, beta 3): ISO PMID:21285172
- Aldh16a1 (aldehyde dehydrogenase 16 family, member A1): ISO from CTD PMID:21983786
- Alpk1 (alpha-kinase 1): ISO from CTD PMID:27542954
- Cd14 (CD14 antigen): ISO from CTD PMID:26462562
- Hp (haptoglobin): ISO PMID:7281841
- Il1b (interleukin 1 beta): ISO from CTD PMID:26462562
- Il1rn (interleukin 1 receptor antagonist): ISO from CTD PMID:18403674
- Il33 (interleukin 33): ISO PMID:30863362
- Pkd1 (polycystin 1, transient receptor potential channel interacting): ISO from ClinVar PMID:17574468
- Prps1 (phosphoribosyl pyrophosphate synthetase 1): ISO PMID:8253776
- Slc17a3 (solute carrier family 17 (sodium phosphate), member 3): ISO from ClinVar; ISO from OMIM
- Slc2a9 (solute carrier family 2 (facilitated glucose transporter), member 9): ISO from CTD PMID:18327256
- Slc34a3 (solute carrier family 34 (sodium phosphate), member 3): ISO from ClinVar PMID:16358214
- Tgfb1 (transforming growth factor, beta 1): ISO from CTD PMID:36850003
- Trpa1 (transient receptor potential cation channel, subfamily A, member 1): treatment, ISO PMID:24780252
- Umod (uromodulin): ISO from ClinVar PMID:25741868
- Xdh (xanthine dehydrogenase): ISO from CTD PMID:29071757

Further genes annotated to more specific terms (5):
- Pomc (pro-opiomelanocortin-alpha)
- Hprt1 (hypoxanthine phosphoribosyltransferase 1)
- Mmp3 (matrix metallopeptidase 3)
- Mmp9 (matrix metallopeptidase 9)
- Mmp2 (matrix metallopeptidase 2)
